# Multi-process regulation > G-protein-dependent signalling

Organism: Oropetium thomaeum
Source: MapMan bin assignment (PLAZA 5.0)

Multi-process regulation > G-protein-dependent signalling > G-protein coupled receptor (GPCR) (1):
Ot_Chr2_g17223

Multi-process regulation > G-protein-dependent signalling > heterotrimeric G-protein complex (10):
Ot_Chr10_gn30160, Ot_Chr10_gn30341, Ot_Chr1_g14313, Ot_Chr1_g25707, Ot_Chr2_g05774, Ot_Chr4_g00258, Ot_Chr4_g08237, Ot_Chr4_g08411, Ot_Chr4_gn34904, Ot_Chr9_gn39355

Identifier: 27.9
Parent bin: Multi-process regulation
Child terms with annotated genes: Multi-process regulation > G-protein-dependent signalling > G-protein coupled receptor (GPCR) (1); Multi-process regulation > G-protein-dependent signalling > heterotrimeric G-protein complex (10)
